Lipid metabolism > fatty acid biosynthesis > acetyl-CoA generation > plastidial pyruvate dehydrogenase complex > E1 pyruvate dehydrogenase subcomplex > subunit beta
Utricularia gibba, MapMan bin assignment (PLAZA 5.0)

Identifier: 5.1.2.2.1.2
Parent bin: Lipid metabolism > fatty acid biosynthesis > acetyl-CoA generation > plastidial pyruvate dehydrogenase complex > E1 pyruvate dehydrogenase subcomplex

Genes assigned to this bin (1):
- unitig_62.g23082
